Peptidoglycan biosynthesis in Streptococcus viridans

Class: Cell wall biogenesis. Proteins placed by automatic annotation (unreviewed entries).

Member: tetrahydrofolate synthase (EC 6.3.2.17). Genes: fgs_1 (NCTC3166_00227, A0A3S4NC42), fgs_2 (NCTC3166_01896, A0A447Z761)
  (6S)-5,6,7,8-tetrahydrofolyl-(gamma-L-Glu)(n) + L-glutamate + ATP = (6S)-5,6,7,8-tetrahydrofolyl-(gamma-L-Glu)(n+1) + ADP + phosphate + H(+) [RHEA:10580]
Member: D-alanine--D-alanine ligase (EC 6.3.2.4). Genes: ddlA (NCTC3166_00674, A0A3S4LR48)
  2 D-alanine + ATP = D-alanyl-D-alanine + ADP + phosphate + H(+) [RHEA:11224]
Member: UDP-N-acetylmuramate dehydrogenase (EC 1.3.1.98). Genes: murB (NCTC3166_01269, A0A447Z532)
  UDP-N-acetyl-alpha-D-muramate + NADP(+) = UDP-N-acetyl-3-O-(1-carboxyvinyl)-alpha-D-glucosamine + NADPH + H(+) [RHEA:12248]
Member: glutamate racemase (EC 5.1.1.3). Genes: murI (NCTC3166_01527, A0A447Z5T8)
  L-glutamate = D-glutamate [RHEA:12813]
Member: UDP-N-acetylmuramoyl-L-alanine--D-glutamate ligase (EC 6.3.2.9). Genes: murD (NCTC3166_00585, A0A3S5DZ36)
  UDP-N-acetyl-alpha-D-muramoyl-L-alanine + D-glutamate + ATP = UDP-N-acetyl-alpha-D-muramoyl-L-alanyl-D-glutamate + ADP + phosphate + H(+) [RHEA:16429]
Member: UDP-N-acetylmuramoyl-L-alanyl-D-glutamate--L-lysine ligase (EC 6.3.2.7). Genes: murE (NCTC3166_01492, A0A3S4MSX0)
  UDP-N-acetyl-alpha-D-muramoyl-L-alanyl-D-glutamate + L-lysine + ATP = UDP-N-acetyl-alpha-D-muramoyl-L-alanyl-gamma-D-glutamyl-L-lysine + ADP + phosphate + H(+) [RHEA:17969]
Member: UDP-N-acetylglucosamine 1-carboxyvinyltransferase (EC 2.5.1.7). Genes: murA (NCTC3166_00748, A0A447Z3N0), murZ (NCTC3166_01227, A0A447Z505)
  phosphoenolpyruvate + UDP-N-acetyl-alpha-D-glucosamine = UDP-N-acetyl-3-O-(1-carboxyvinyl)-alpha-D-glucosamine + phosphate [RHEA:18681]
Member: phospho-N-acetylmuramoyl-pentapeptide-transferase (EC 2.7.8.13). Genes: mraY (NCTC3166_00493, A0A3S5DZ31)
  UDP-N-acetyl-alpha-D-muramoyl-L-alanyl-gamma-D-glutamyl-L-lysyl-D-alanyl-D-alanine + di-trans,octa-cis-undecaprenyl phosphate = Mur2Ac(oyl-L-Ala-gamma-D-Glu-L-Lys-D-Ala-D-Ala)-di-trans,octa-cis-undecaprenyl diphosphate + UMP [RHEA:21920]
Member: undecaprenyldiphospho-muramoylpentapeptide beta-N-acetylglucosaminyltransferase (EC 2.4.1.227). Genes: murG (NCTC3166_00586, A0A3S4L9S7)
  Mur2Ac(oyl-L-Ala-gamma-D-Glu-L-Lys-D-Ala-D-Ala)-di-trans,octa-cis-undecaprenyl diphosphate + UDP-N-acetyl-alpha-D-glucosamine = beta-D-GlcNAc-(1->4)-Mur2Ac(oyl-L-Ala-gamma-D-Glu-L-Lys-D-Ala-D-Ala)-di-trans,octa-cis-undecaprenyl diphosphate + UDP + H(+) [RHEA:23192]
Member: UDP-N-acetylmuramate--L-alanine ligase (EC 6.3.2.8). Genes: murC (NCTC3166_01539, A0A3S4NE32)
  UDP-N-acetyl-alpha-D-muramate + L-alanine + ATP = UDP-N-acetyl-alpha-D-muramoyl-L-alanine + ADP + phosphate + H(+) [RHEA:23372]
Member: UDP-N-acetylmuramoyl-tripeptide--D-alanyl-D-alanine ligase (EC 6.3.2.10). Genes: murF (NCTC3166_00675, A0A3S4NCR0)
  D-alanyl-D-alanine + UDP-N-acetyl-alpha-D-muramoyl-L-alanyl-gamma-D-glutamyl-meso-2,6-diaminopimelate + ATP = UDP-N-acetyl-alpha-D-muramoyl-L-alanyl-gamma-D-glutamyl-meso-2,6-diaminopimeloyl-D-alanyl-D-alanine + ADP + phosphate + H(+) [RHEA:28374]
  UDP-N-acetyl-alpha-D-muramoyl-L-alanyl-gamma-D-glutamyl-L-lysine + D-alanyl-D-alanine + ATP = UDP-N-acetyl-alpha-D-muramoyl-L-alanyl-gamma-D-glutamyl-L-lysyl-D-alanyl-D-alanine + ADP + phosphate + H(+) [RHEA:16085]
Member: lipid II isoglutaminyl synthase (glutamine-hydrolyzing) (EC 6.3.5.13); glutaminase (EC 3.5.1.2). Genes: cobQ (NCTC3166_00758, A0A447Z3P3)
  beta-D-GlcNAc-(1->4)-Mur2Ac(oyl-L-Ala-gamma-D-Glu-L-Lys-D-Ala-D-Ala)-di-trans,octa-cis-undecaprenyl diphosphate + L-glutamine + ATP + H2O = beta-D-GlcNAc-(1->4)-Mur2Ac(oyl-L-Ala-D-isoglutaminyl-L-Lys-D-Ala-D-Ala)-di-trans,octa-cis-undecaprenyl diphosphate + L-glutamate + ADP + phosphate + H(+) [RHEA:57928]
  L-glutamine + H2O = L-glutamate + NH4(+) [RHEA:15889]
Member: lipid II isoglutaminyl synthase (glutamine-hydrolyzing) (EC 6.3.5.13). Genes: murT (NCTC3166_00759, A0A3S4L564)
  beta-D-GlcNAc-(1->4)-Mur2Ac(oyl-L-Ala-gamma-D-Glu-L-Lys-D-Ala-D-Ala)-di-trans,octa-cis-undecaprenyl diphosphate + L-glutamine + ATP + H2O = beta-D-GlcNAc-(1->4)-Mur2Ac(oyl-L-Ala-D-isoglutaminyl-L-Lys-D-Ala-D-Ala)-di-trans,octa-cis-undecaprenyl diphosphate + L-glutamate + ADP + phosphate + H(+) [RHEA:57928]
  beta-D-GlcNAc-(1->4)-Mur2Ac(oyl-L-Ala-gamma-D-Glu-L-Lys-D-Ala-D-Ala)-di-trans,octa-cis-undecaprenyl diphosphate + ATP = beta-D-GlcNAc-(1->4)-Mur2Ac(oyl-L-Ala-gamma-D-O-P-Glu-L-Lys-D-Ala-D-Ala)-di-trans,octa-cis-undecaprenyl diphosphate + ADP [RHEA:59488]
  beta-D-GlcNAc-(1->4)-Mur2Ac(oyl-L-Ala-gamma-D-O-P-Glu-L-Lys-D-Ala-D-Ala)-di-trans,octa-cis-undecaprenyl diphosphate + NH4(+) = beta-D-GlcNAc-(1->4)-Mur2Ac(oyl-L-Ala-D-isoglutaminyl-L-Lys-D-Ala-D-Ala)-di-trans,octa-cis-undecaprenyl diphosphate + phosphate + H(+) [RHEA:57932]
Other members. Genes: pbp3 (NCTC3166_00429, A0A3S4LQR0)
